L-arginine biosynthesis in Alkalibacterium olivapovliticus

Class: Amino-acid biosynthesis. Proteins placed by automatic annotation (unreviewed entries).

Sub-pathway: N(2)-acetyl-L-ornithine from L-glutamate
Step 1 of 4: amino-acid N-acetyltransferase (EC 2.3.1.1); glutamate N-acetyltransferase (EC 2.3.1.35). Genes: argJ (CLV38_11048, A0A2T0W796)
  L-glutamate + acetyl-CoA = N-acetyl-L-glutamate + CoA + H(+) [RHEA:24292]
  N(2)-acetyl-L-ornithine + L-glutamate = N-acetyl-L-glutamate + L-ornithine [RHEA:15349]
Step 2 of 4: acetylglutamate kinase (EC 2.7.2.8). Genes: argB (CLV38_11049, A0A2T0W7A1)
  N-acetyl-L-glutamate + ATP = N-acetyl-L-glutamyl 5-phosphate + ADP [RHEA:14629]
Step 3 of 4: N-acetyl-gamma-glutamyl-phosphate reductase (EC 1.2.1.38). Genes: argC (CLV38_11047, A0A2T0W7B1)
  N-acetyl-L-glutamate 5-semialdehyde + phosphate + NADP(+) = N-acetyl-L-glutamyl 5-phosphate + NADPH + H(+) [RHEA:21588]
Step 4 of 4: acetylornithine transaminase (EC 2.6.1.11). Genes: argD (CLV38_11050, A0A2T0W7C8)
  N(2)-acetyl-L-ornithine + 2-oxoglutarate = N-acetyl-L-glutamate 5-semialdehyde + L-glutamate [RHEA:18049]

Sub-pathway: carbamoyl phosphate from bicarbonate
Step 1 of 1: carbamoyl-phosphate synthase (glutamine-hydrolyzing) (EC 6.3.5.5). Genes: carA (CLV38_10250, A0A2T0WAZ1)
  hydrogencarbonate + L-glutamine + 2 ATP + H2O = carbamoyl phosphate + L-glutamate + 2 ADP + phosphate + 2 H(+) [RHEA:18633]
  L-glutamine + H2O = L-glutamate + NH4(+) [RHEA:15889]
Step 1 of 1: carbamoyl-phosphate synthase (glutamine-hydrolyzing) (EC 6.3.5.5); carbamoyl-phosphate synthase (ammonia) (EC 6.3.4.16). Genes: carB (CLV38_10249, A0A2T0WB00)
  hydrogencarbonate + L-glutamine + 2 ATP + H2O = carbamoyl phosphate + L-glutamate + 2 ADP + phosphate + 2 H(+) [RHEA:18633]
  hydrogencarbonate + NH4(+) + 2 ATP = carbamoyl phosphate + 2 ADP + phosphate + 2 H(+) [RHEA:18029]

Sub-pathway: L-arginine from L-ornithine and carbamoyl phosphate
Step 2 of 3: argininosuccinate synthase (EC 6.3.4.5). Genes: argG (CLV38_11046, A0A2T0W7A3)
  L-citrulline + L-aspartate + ATP = 2-(N(omega)-L-arginino)succinate + AMP + diphosphate + H(+) [RHEA:10932]
Step 3 of 3: argininosuccinate lyase (EC 4.3.2.1). Genes: argH (CLV38_11052, A0A2T0W7A8)
  2-(N(omega)-L-arginino)succinate = fumarate + L-arginine [RHEA:24020]

Not placed at a step:
Other members. Genes: argR (CLV38_11530, A0A2T0W642), argR (CLV38_10537, A0A2T0W980)
